4-amino-4-deoxy-beta-L-arabinose-lipid A biosynthesis in Pseudomonas tritici

Class: Lipopolysaccharide metabolism. Proteins placed by automatic annotation (unreviewed entries).

Other members. Genes: arnT (HU722_0015220, A0A8H9YW87), arnT (HU722_0018720, A0A8H9YZT5)
